# Streptomycin biosynthesis - Methanocella paludicola
KEGG pathway mpd00521
Organism: Methanocella paludicola (Prokaryotes > Archaea > Methanobacteriota > Methanocella)
Projected from a reference pathway through KEGG orthologs, so not all of it need apply to this organism.
Class: Metabolism > Biosynthesis of other secondary metabolites

Streptomycin is an aminocyclitol-aminoglycoside antibiotic produced by Streptomyces griseus. Streptomycin consists of aminocyclitol (streptidine), 6-deoxyhexose (streptose), and N-methyl-L-glucosamine moieties, which are formed by independent biosynthetic pathways. All of the moieties are derived from D-glucose. The streptidine moiety is synthesized via myo-inositol, which is then oxidized at C-1 and transaminated to give scyllo-inosamine. After phosphorylation, the compound is transamidinated by arginine. The same procedure is repeated at the C-3 position. The streptose moiety is made from D-glucose via a dTDP-glucose pathway. The exact biosynthetic route for the N-methyl-L-glucosamine moiety is unknown, though the biosynthetic gene cluster have been proposed.

dTDP-L-Rha biosynthesis, Glc-1P => dTDP-L-Rha (module M00793, complete in this genome)
Step 1: D-Glucose 1-phosphate => dTDP-glucose. dTTP + D-Glucose 1-phosphate <=> Diphosphate + dTDP-glucose (R02328, EC 2.7.7.24). Catalysed by glucose-1-phosphate thymidylyltransferase: rfbA (MCP_2718), MCP_2721, MCP_0805; UDP-N-acetylglucosamine diphosphorylase / glucose-1-phosphate thymidylyltransferase / UDP-N-acetylgalactosamine diphosphorylase / glucosamine-1-phosphate N-acetyltransferase / galactosamine-1-phosphate N-acetyltransferase: MCP_0802.
Step 2: dTDP-glucose => dTDP-4-oxo-6-deoxy-D-glucose. dTDP-glucose <=> dTDP-4-oxo-6-deoxy-D-glucose + H2O (R06513, EC 4.2.1.46). Catalysed by dTDP-glucose 4,6-dehydratase: rfbB (MCP_2717), MCP_2720.
Step 3: dTDP-4-oxo-6-deoxy-D-glucose <=> dTDP-4-dehydro-beta-L-rhamnose (R06514, EC 5.1.3.13). Catalysed by dTDP-4-dehydrorhamnose 3,5-epimerase: MCP_0517, rfbC (MCP_2716).
Step 4: dTDP-4-dehydro-beta-L-rhamnose => dTDP-L-rhamnose. dTDP-L-rhamnose + NADP+ <=> dTDP-4-dehydro-beta-L-rhamnose + NADPH + H+ (R02777, EC 1.1.1.133). Catalysed by dTDP-4-dehydrorhamnose reductase: MCP_2071, rfbD (MCP_2719).

Further reactions
- D-Glucose 1-phosphate <=> D-Glucose 6-phosphate (R08639, EC 5.4.2.2). Catalysed by phosphomannomutase / phosphoglucomutase: MCP_2422.
- 1D-myo-Inositol 3-phosphate => myo-Inositol. 1D-myo-Inositol 3-phosphate + H2O <=> myo-Inositol + Orthophosphate (R01187, EC 3.1.3.25). Catalysed by myo-inositol-1(or 4)-monophosphatase: fbp_suhB (MCP_1348).

Compounds on the reference map, across all species
D-Glucose; D-Glucose 6-phosphate; D-Glucose 1-phosphate; myo-Inositol; Streptomycin; dTDP-4-dehydro-beta-L-rhamnose; 2,4,6/3,5-Pentahydroxycyclohexanone; dTDP-glucose; Streptidine 6-phosphate; Streptomycin 6-phosphate; 1-Amino-1-deoxy-scyllo-inositol; Dihydrostreptomycin 6-phosphate; 1-Amino-1-deoxy-scyllo-inositol 4-phosphate; 1-Guanidino-1-deoxy-scyllo-inositol 4-phosphate; 1D-1-Guanidino-3-amino-1,3-dideoxy-scyllo-inositol; dTDP-L-rhamnose; dTDP-L-dihydrostreptose; 1D-myo-Inositol 3-phosphate; 1-Guanidino-1-deoxy-scyllo-inositol; 1D-1-Guanidino-1-deoxy-3-dehydro-scyllo-inositol; O-(1->4)-alpha-L-Dihydrostreptosyl-streptidine 6-phosphate; NDP-N-methyl-L-glucosamine; N1-Amidinostreptamine 6-phosphate; dTDP-4-oxo-6-deoxy-D-glucose

Modules complete in this genome
- dTDP-L-Rha biosynthesis, Glc-1P => dTDP-L-Rha (M00793)

Related pathways
- Polyketide sugar unit biosynthesis
